Glutathione metabolism in Microdochium bolleyi

Class: Sulfur metabolism. Proteins placed by automatic annotation (unreviewed entries).

Member: gamma-glutamyltransferase (EC 2.3.2.2); glutathione gamma-glutamate hydrolase (EC 3.4.19.13). Genes: Micbo1qcDRAFT_113 (A0A136JGP2)
  an N-terminal (5-L-glutamyl)-[peptide] + an alpha-amino acid = 5-L-glutamyl amino acid + an N-terminal L-alpha-aminoacyl-[peptide] [RHEA:23904]
  glutathione + H2O = L-cysteinylglycine + L-glutamate [RHEA:28807]
  an S-substituted glutathione + H2O = an S-substituted L-cysteinylglycine + L-glutamate [RHEA:59468]
Member: glutathione gamma-glutamate hydrolase (EC 3.4.19.13); gamma-glutamyltransferase (EC 2.3.2.2). Genes: Micbo1qcDRAFT_139616 (A0A136IPF4)
  an S-substituted glutathione + H2O = an S-substituted L-cysteinylglycine + L-glutamate [RHEA:59468]
  an N-terminal (5-L-glutamyl)-[peptide] + an alpha-amino acid = 5-L-glutamyl amino acid + an N-terminal L-alpha-aminoacyl-[peptide] [RHEA:23904]
  glutathione + H2O = L-cysteinylglycine + L-glutamate [RHEA:28807]
